Organism: Paraburkholderia sartisoli. Proteins placed by automatic annotation (unreviewed entries).

Sub-pathway: protoheme from protoporphyrin-IX
Step 1 of 1: protoporphyrin ferrochelatase (EC 4.98.1.1); coproporphyrin ferrochelatase (EC 4.99.1.9). Genes: hemH (SAMN05192564_102713, A0A1H4D7Q6)
  heme b + 2 H(+) = protoporphyrin IX + Fe(2+) [RHEA:22584]
  Fe-coproporphyrin III + 2 H(+) = coproporphyrin III + Fe(2+) [RHEA:49572]

Not placed at a step:
Other members. Genes: SAMN05192564_102194 (A0A1H4C9I6)

Pathway: protoheme biosynthesis (porphyrin-containing compound metabolism) in Paraburkholderia sartisoli.
